Nucleotide metabolism > pyrimidines > phosphotransfers
Oryza alta, MapMan bin assignment (PLAZA 5.0)

Identifier: 6.2.3
Parent bin: Nucleotide metabolism > pyrimidines
Child terms with annotated genes: Nucleotide metabolism > pyrimidines > phosphotransfers > uridylate kinase (8); Nucleotide metabolism > pyrimidines > phosphotransfers > plastidial UMP kinase (PUMPKIN) (2)

Nucleotide metabolism > pyrimidines > phosphotransfers > uridylate kinase (8):
GWHGAZTO021077, GWHGAZTO021082, GWHGAZTO027763, GWHGAZTO036611, GWHGAZTO045113, GWHGAZTO072703, GWHGAZTO077628, GWHGAZTO085512

Nucleotide metabolism > pyrimidines > phosphotransfers > plastidial UMP kinase (PUMPKIN) (2):
GWHGAZTO007091, GWHGAZTO059411
